One subsystem of Gemmobacter-aquarius (paromita98/RECONSTRUCTION-OF-GENOME-SCALE-METABOLIC-MODEL), a genome-scale metabolic model of Paragemmobacter aquarius: 8 reactions and 4 genes.

- ATP + Glucose-1-phosphate <=> PPi + ADPglucose in the cytosol. ATP:alpha-D-glucose-1-phosphate adenylyltransferase (EC 2.7.7.27), encoded by NZ_CP028918_1_1850751_1849546.
- Glucose-1-phosphate <=> D-glucose-6-phosphate in the cytosol. alpha-D-Glucose 1-phosphate 1,6-phosphomutase (EC 5.4.2.2, 2.7.5.1), encoded by NZ_CP028918_1_1845861_1844242.
- Ribose 1-phosphate <=> ribose-5-phosphate in the cytosol. D-Ribose 1,5-phosphomutase (EC 5.4.2.2, 2.7.5.1), encoded by NZ_CP028918_1_1845861_1844242 or NZ_CP028918_1_2767470_2766277.
- alpha-D-Hexose 1-phosphate <=> alpha-D-Hexose 6-phosphate in the cytosol. alpha-D-Hexose 1-phosphate 1,6-phosphomutase (EC 5.4.2.2, 2.7.5.1), encoded by NZ_CP028918_1_1845861_1844242.
- branching glycogen => Glycogen in the cytosol. 1,4-alpha-glucan branching enzyme (glycogen -> bglycogen) (EC 2.4.1.18), encoded by NZ_CP028918_1_1852977_1850848.
- Amylose <=> Glycogen in the cytosol. 1,4-alpha-glucan branching enzyme (EC 2.4.1.18), encoded by NZ_CP028918_1_1852977_1850848.
- Glucose-1-phosphate <=> beta-D-Glucose 6-phosphate in the cytosol. alpha-D-glucose 1,6-phosphomutase (EC 5.4.2.2, 2.7.5.1), encoded by NZ_CP028918_1_1845861_1844242.
- Ribose 1-phosphate <=> alpha-D-Ribose 5-phosphate in the cytosol. D-Ribose 1,5-phosphomutase (EC 5.4.2.2, 2.7.5.1), encoded by NZ_CP028918_1_1845861_1844242 or NZ_CP028918_1_2767470_2766277.

Subsystem: glycogen biosynthesis I (from ADP-D-Glucose)